One subsystem of EMBL GEMs Acinetobacter schindleri ACE, a genome-scale metabolic model of Acinetobacter schindleri ACE: 12 reactions and 13 genes.
The model file names no subsystems; reactions are grouped by the subsystem or pathway that their identifiers have in BiGG, VMH, KEGG or MetaCyc, so a group may be only a fragment of its pathway.

1. Aspartate-semialdehyde dehydrogenase, EC 1.2.1.11
   L-Aspartate 4-semialdehyde + NADP+ + Phosphate <=> 4-Phospho-L-aspartate + H+ + NADPH  (cytosol)
   Genes: WP_076753013.1

2. Aspartate kinase, EC 2.7.2.4
   L-Aspartate + ATP <=> 4-Phospho-L-aspartate + ADP  (cytosol)
   Genes: WP_076753791.1

3. L-allo-threonine dehydrogenase, EC 1.1.1.381
   L-Allo-threonine + NADP+ <=> L-2-Amino-3-oxobutanoate + H+ + NADPH  (cytosol)
   Genes: WP_004915298.1

4. Dihydrodipicolinate synthase
   L-Aspartate 4-semialdehyde + Pyruvate => 2,3-Dihydrodipicolinate + H+ + 2 H2O  (cytosol)
   Genes: WP_076752845.1

5. Dihydrodipicolinate reductase (NADPH), EC 1.3.1.26
   2,3-Dihydrodipicolinate + H+ + NADPH => NADP+ + 2,3,4,5-Tetrahydrodipicolinate  (cytosol)
   Genes: WP_076754773.1

6. Tetrahydrodipicolinate succinylase, EC 2.3.1.117
   H2O + Succinyl-CoA + 2,3,4,5-Tetrahydrodipicolinate => CoA + N-Succinyl-2-L-amino-6-oxoheptanedioate  (cytosol)
   Genes: WP_076753852.1 or WP_076753955.1

7. Succinyldiaminopimelate transaminase, EC 2.6.1.17
   2-Oxoglutarate + N-Succinyl-LL-2,6-diaminoheptanedioate <=> L-Glutamate + N-Succinyl-2-L-amino-6-oxoheptanedioate  (cytosol)
   Genes: WP_076753781.1

8. Homoserine kinase, EC 2.7.1.39
   ATP + L-Homoserine => ADP + H+ + O-Phospho-L-homoserine  (cytosol)
   Genes: WP_076752924.1

9. Threonine synthase, EC 4.2.3.1
   H2O + O-Phospho-L-homoserine => Phosphate + L-Threonine  (cytosol)
   Genes: thrC

10. Succinyl-diaminopimelate desuccinylase, EC 3.5.1.18
   H2O + N-Succinyl-LL-2,6-diaminoheptanedioate => LL-2,6-Diaminoheptanedioate + Succinate  (cytosol)
   Genes: WP_076754025.1

11. Diaminopimelate epimerase, EC 5.1.1.7
   LL-2,6-Diaminoheptanedioate <=> Meso-2,6-Diaminoheptanedioate  (cytosol)
   Genes: WP_008302374.1

12. Diaminopimelate decarboxylase, EC 4.1.1.20
   Meso-2,6-Diaminoheptanedioate + H+ => CO2 + L-Lysine  (cytosol)
   Genes: WP_076753902.1

Genes: WP_076753013.1, WP_076753791.1, WP_004915298.1, WP_076753902.1, WP_008302374.1, WP_076754773.1, WP_076752845.1, WP_076752924.1, WP_076754025.1, WP_076753781.1, WP_076753852.1, WP_076753955.1, thrC

Subsystem: Threonine and Lysine Metabolism